EMBL GEMs Mycoplasma elephantis ATCC 51980: Butanoate metabolism
Organism: Mycoplasma elephantis ATCC 51980
3 reactions and 1 gene.
The model file names no subsystems; reactions are grouped by the subsystem or pathway that their identifiers have in BiGG, VMH, KEGG or MetaCyc, so a group may be only a fragment of its pathway.

1. Butyrate kinase, EC 2.7.2.7
   ATP + Butyrate (n-C4:0) => ADP + Butanoyl phosphate  (cytosol)

2. Phosphate butyryltransferase, EC 2.3.1.19
   Butanoyl-CoA + Phosphate <=> CoA + Butanoyl phosphate  (cytosol)
   Genes: WP_027334294.1

3. HCO3 equilibration reaction, EC 4.2.1.1
   CO2 + H2O <=> H+ + Bicarbonate  (cytosol)
   Genes: none (spontaneous)